Tetrahydrofolate interconversion in Aminobacter aganoensis

Class: One-carbon metabolism. Proteins placed by automatic annotation (unreviewed entries).

Member: glycine hydroxymethyltransferase (EC 2.1.2.1); D-alanine 2-hydroxymethyltransferase (EC 2.1.2.7). Genes: glyA (GGR00_002211, A0A7X0F771), glyA (GGR00_004875, A0A7X0FCA4)
  (6R)-5,10-methylene-5,6,7,8-tetrahydrofolate + glycine + H2O = (6S)-5,6,7,8-tetrahydrofolate + L-serine [RHEA:15481]
  (6R)-5,10-methylene-5,6,7,8-tetrahydrofolate + D-alanine + H2O = 2-methylserine + (6S)-5,6,7,8-tetrahydrofolate [RHEA:10064]
Member: methylenetetrahydrofolate reductase (NADH) (EC 1.5.1.54); methylenetetrahydrofolate reductase [NAD(P)H] (EC 1.5.1.20). Genes: GGR00_000749 (A0A7X0F4P0), GGR00_000536 (A0A7X0KIQ8)
  (6S)-5-methyl-5,6,7,8-tetrahydrofolate + NAD(+) = (6R)-5,10-methylene-5,6,7,8-tetrahydrofolate + NADH + H(+) [RHEA:19821]
Member: formate--tetrahydrofolate ligase (EC 6.3.4.3). Genes: GGR00_005757 (A0A7X0KP73)
  (6S)-5,6,7,8-tetrahydrofolate + formate + ATP = (6R)-10-formyltetrahydrofolate + ADP + phosphate [RHEA:20221]
Member: methylenetetrahydrofolate dehydrogenase (NADP(+)) (EC 1.5.1.5); methenyltetrahydrofolate cyclohydrolase (EC 3.5.4.9). Genes: folD (GGR00_004112, A0A7X0FAV0), folD (GGR00_004181, A0A7X0FAY4), folD (GGR00_004994, A0A7X0FCY4)
  (6R)-5,10-methylene-5,6,7,8-tetrahydrofolate + NADP(+) = (6R)-5,10-methenyltetrahydrofolate + NADPH [RHEA:22812]
  (6R)-5,10-methenyltetrahydrofolate + H2O = (6R)-10-formyltetrahydrofolate + H(+) [RHEA:23700]
Other members. Genes: GGR00_002846 (A0A7X0KLG4)
